Organism: Zingiber officinale. Proteins placed by automatic annotation (unreviewed entries).

Member: tRNA (guanine(46)-N(7))-methyltransferase (EC 2.1.1.33). Genes: ZIOFF_039093 (A0A8J5KWX7), ZIOFF_043144 (A0A8J5KZC3), ZIOFF_008709 (A0A8J5LR02)
  guanosine(46) in tRNA + S-adenosyl-L-methionine = N(7)-methylguanosine(46) in tRNA + S-adenosyl-L-homocysteine [RHEA:42708]
Other members. Genes: ZIOFF_027505 (A0A8J5GMZ1)

Pathway: N(7)-methylguanine-tRNA biosynthesis (trna modification) in Zingiber officinale.
